L-serine biosynthesis in Protaetiibacter larvae

Class: Amino-acid biosynthesis. Proteins placed by automatic annotation (unreviewed entries).

Sub-pathway: L-serine from 3-phospho-D-glycerate
Step 1 of 3: phosphoglycerate dehydrogenase (EC 1.1.1.95); 2-oxoglutarate reductase (EC 1.1.1.399). Genes: FLP23_12135 (A0A5C1YA36)
  (2R)-3-phosphoglycerate + NAD(+) = 3-phosphooxypyruvate + NADH + H(+) [RHEA:12641]
  (R)-2-hydroxyglutarate + NAD(+) = 2-oxoglutarate + NADH + H(+) [RHEA:49612]
Step 2 of 3: phosphoserine transaminase (EC 2.6.1.52). Genes: FLP23_04820 (A0A5C1Y8X0)
  O-phospho-L-serine + 2-oxoglutarate = 3-phosphooxypyruvate + L-glutamate [RHEA:14329]
  4-(phosphooxy)-L-threonine + 2-oxoglutarate = (R)-3-hydroxy-2-oxo-4-phosphooxybutanoate + L-glutamate [RHEA:16573]
Step 3 of 3: phosphoserine phosphatase (EC 3.1.3.3). Genes: serB (FLP23_08595, A0A5C1Y8H8)
  O-phospho-L-serine + H2O = L-serine + phosphate [RHEA:21208]
  O-phospho-D-serine + H2O = D-serine + phosphate [RHEA:24873]
